A KEGG organism pathway
Organism: Rouxiella sp. WC2420 (Prokaryotes > Bacteria > Enterobacteria > Rouxiella)
The steps and any description are KEGG's general ones. This genome's genes are matched to them by orthology.
Only part of this genome's gene assignments is listed here.

[Reaction sequence 1 (genes listed for only part of it)]
1) L-Arginine => N2-Succinyl-L-arginine. Succinyl-CoA + L-Arginine <=> CoA + N2-Succinyl-L-arginine (R00832, EC 2.3.1.109). Catalysed by arginine N-succinyltransferase: astA (AB3G37_14655).
2) N2-Succinyl-L-arginine => N2-Succinyl-L-ornithine. N2-Succinyl-L-arginine + 2 H2O <=> N2-Succinyl-L-ornithine + CO2 + 2 Ammonia (R04189, EC 3.5.3.23). Catalysed by succinylarginine dihydrolase: astB (AB3G37_14645).
3) N2-Succinyl-L-ornithine => N-Succinyl-L-glutamate 5-semialdehyde. Reaction R04217.
4) N-Succinyl-L-glutamate 5-semialdehyde => N-Succinyl-L-glutamate. N-Succinyl-L-glutamate 5-semialdehyde + NAD+ + H2O <=> N-Succinyl-L-glutamate + NADH + H+ (R05049, EC 1.2.1.71). Catalysed by succinylglutamic semialdehyde dehydrogenase: astD (AB3G37_14650).
5) N-Succinyl-L-glutamate => L-Glutamate. N-Succinyl-L-glutamate + H2O <=> L-Glutamate + Succinate (R00411, EC 3.5.1.96). Catalysed by succinylglutamate desuccinylase: astE (AB3G37_14640).

[Reaction sequence 2]
1) L-Glutamate => L-Glutamyl 5-phosphate. ATP + L-Glutamate <=> ADP + L-Glutamyl 5-phosphate (R00239, EC 2.7.2.11). Catalysed by glutamate 5-kinase: proB (AB3G37_05200).
2) L-Glutamyl 5-phosphate => L-Glutamate 5-semialdehyde. L-Glutamate 5-semialdehyde + Orthophosphate + NADP+ <=> L-Glutamyl 5-phosphate + NADPH + H+ (R03313, EC 1.2.1.41). Catalysed by glutamate-5-semialdehyde dehydrogenase: proA (AB3G37_05205).
3) L-Glutamate 5-semialdehyde <=> (S)-1-Pyrroline-5-carboxylate. L-Glutamate 5-semialdehyde <=> (S)-1-Pyrroline-5-carboxylate + H2O (R03314). Non-enzymatic.
4) (S)-1-Pyrroline-5-carboxylate <=> L-Proline. L-Proline + NADP+ <=> (S)-1-Pyrroline-5-carboxylate + NADPH + H+ (R01251, EC 1.5.1.2). Catalysed by pyrroline-5-carboxylate reductase: proC (AB3G37_03675).

[Reaction sequence 3]
1) L-Proline => (S)-1-Pyrroline-5-carboxylate. L-Proline + Quinone <=> (S)-1-Pyrroline-5-carboxylate + Hydroquinone (R01253, EC 1.5.5.2). Catalysed by RHH-type transcriptional regulator, proline utilization regulon repressor / proline dehydrogenase / delta 1-pyrroline-5-carboxylate dehydrogenase: putA (AB3G37_10690).
2) (S)-1-Pyrroline-5-carboxylate <=> L-Glutamate 5-semialdehyde. L-Glutamate 5-semialdehyde <=> (S)-1-Pyrroline-5-carboxylate + H2O (R03314). Non-enzymatic.
3) L-Glutamate 5-semialdehyde => L-Glutamate. L-Glutamate 5-semialdehyde + NADP+ + H2O <=> L-Glutamate + NADPH + H+ (R13148, EC 1.2.1.88). Catalysed by RHH-type transcriptional regulator, proline utilization regulon repressor / proline dehydrogenase / delta 1-pyrroline-5-carboxylate dehydrogenase: putA.

[Reaction sequence 4 (genes listed for only part of it)]
1) L-Arginine => Agmatine. L-Arginine <=> Agmatine + CO2 (R00566, EC 4.1.1.19). Catalysed by arginine decarboxylase: speA (AB3G37_03735).
2) Agmatine => Putrescine. Agmatine + H2O <=> Putrescine + Urea (R01157, EC 3.5.3.11). Catalysed by agmatinase: speB (AB3G37_03740), speB (AB3G37_07730).
3) New starting compound: S-Adenosyl-L-methionine => S-Adenosylmethioninamine. S-Adenosyl-L-methionine + H+ <=> S-Adenosylmethioninamine + CO2 (R00178, EC 4.1.1.50). Catalysed by S-adenosylmethionine decarboxylase: speD (AB3G37_20980).
4) S-Adenosylmethioninamine + Putrescine => Spermidine. Reaction R01920.

[Further reactions]
* 4-(L-gamma-Glutamylamino)butanoate => 4-Aminobutanoate. 4-(L-gamma-Glutamylamino)butanoate + H2O <=> 4-Aminobutanoate + L-Glutamate (R07419, EC 3.5.1.94). Catalysed by gamma-glutamyl-gamma-aminobutyrate hydrolase: puuD (AB3G37_07625).
* (S)-1-Pyrroline-5-carboxylate <=> L-Proline. L-Proline + NAD+ <=> (S)-1-Pyrroline-5-carboxylate + NADH + H+ (R01248, EC 1.5.1.2). Catalysed by pyrroline-5-carboxylate reductase: proC.
* L-Ornithine => Putrescine. L-Ornithine <=> Putrescine + CO2 (R00670, EC 4.1.1.17). Catalysed by ornithine decarboxylase: speF (AB3G37_03615).
* Putrescine => N-Acetylputrescine. Acetyl-CoA + Putrescine <=> CoA + N-Acetylputrescine (R01154, EC 2.3.1.57). Catalysed by diamine N-acetyltransferase: speG (AB3G37_06060).
* N-Methylhydantoin <=> N-Carbamoylsarcosine. ATP + N-Methylhydantoin + 2 H2O <=> ADP + Orthophosphate + N-Carbamoylsarcosine (R03187, EC 3.5.2.14). Catalysed by N-methylhydantoinase A: AB3G37_10780, AB3G37_11940, AB3G37_13645; N-methylhydantoinase B: AB3G37_10785, AB3G37_11935, AB3G37_13650.
* L-Glutamate 5-semialdehyde => L-Glutamate. L-Glutamate 5-semialdehyde + NAD+ + H2O <=> L-Glutamate + NADH + H+ (R00245, EC 1.2.1.88). Catalysed by RHH-type transcriptional regulator, proline utilization regulon repressor / proline dehydrogenase / delta 1-pyrroline-5-carboxylate dehydrogenase: putA.
* (S)-1-Pyrroline-5-carboxylate => L-Glutamate. (S)-1-Pyrroline-5-carboxylate + NAD+ + 2 H2O <=> L-Glutamate + NADH + H+ (R00707, EC 1.2.1.88). Catalysed by RHH-type transcriptional regulator, proline utilization regulon repressor / proline dehydrogenase / delta 1-pyrroline-5-carboxylate dehydrogenase: putA.
* L-1-Pyrroline-3-hydroxy-5-carboxylate => Hydroxyproline. Hydroxyproline + NAD+ <=> L-1-Pyrroline-3-hydroxy-5-carboxylate + NADH + H+ (R03291, EC 1.5.1.2). Catalysed by pyrroline-5-carboxylate reductase: proC.
* L-1-Pyrroline-3-hydroxy-5-carboxylate => Hydroxyproline. Hydroxyproline + NADP+ <=> L-1-Pyrroline-3-hydroxy-5-carboxylate + NADPH + H+ (R03293, EC 1.5.1.2). Catalysed by pyrroline-5-carboxylate reductase: proC.
* L-4-Hydroxyglutamate semialdehyde => L-erythro-4-Hydroxyglutamate. L-erythro-4-Hydroxyglutamate + NADH + H+ <=> L-4-Hydroxyglutamate semialdehyde + NAD+ + H2O (R05051, EC 1.2.1.88). Catalysed by RHH-type transcriptional regulator, proline utilization regulon repressor / proline dehydrogenase / delta 1-pyrroline-5-carboxylate dehydrogenase: putA.
* L-1-Pyrroline-3-hydroxy-5-carboxylate => L-erythro-4-Hydroxyglutamate. L-1-Pyrroline-3-hydroxy-5-carboxylate + NAD+ + 2 H2O <=> L-erythro-4-Hydroxyglutamate + NADH + H+ (R04444, EC 1.2.1.88). Catalysed by RHH-type transcriptional regulator, proline utilization regulon repressor / proline dehydrogenase / delta 1-pyrroline-5-carboxylate dehydrogenase: putA.
* L-1-Pyrroline-3-hydroxy-5-carboxylate => L-erythro-4-Hydroxyglutamate. L-1-Pyrroline-3-hydroxy-5-carboxylate + NADP+ + 2 H2O <=> L-erythro-4-Hydroxyglutamate + NADPH + H+ (R04445, EC 1.2.1.88). Catalysed by RHH-type transcriptional regulator, proline utilization regulon repressor / proline dehydrogenase / delta 1-pyrroline-5-carboxylate dehydrogenase: putA.
* Peptide => L-Proline. Peptide + H2O <=> L-Proline + Peptide (R00135, EC 3.4.11.5). Catalysed by proline iminopeptidase: pip (AB3G37_16255).

This pathway is Arginine and proline metabolism - Rouxiella sp. WC2420.
KEGG pathway rou00330
Class: Metabolism > Amino acid metabolism

[Modules complete in this genome]
* Proline biosynthesis, glutamate => proline (M00015)
* Arginine succinyltransferase pathway, arginine => glutamate (M00879)
* Proline degradation, proline => glutamate (M00970)
